# Coenzyme metabolism > coenzyme A biosynthesis > phosphopantothenoylcysteine synthetase

Organism: Medicago truncatula
Source: MapMan bin assignment (PLAZA 5.0)

Genes assigned to this bin (2):
- Medtr3g073550
- Medtr4g112080

Identifier: 7.4.3
Parent bin: Coenzyme metabolism > coenzyme A biosynthesis
